# isoprenoid metabolic pathway

Organism: Mus musculus
Source: Rat Genome Database Pathway Ontology annotations
Evidence codes: ISO sequence orthology

Those metabolic reactions involved in the synthesis, utilization and/or degradation of isoprenoids or terpenoids - a large class of organic biomolecules. Isoprenoids are precursors of sterols such as cholesterol and its derivatives and also of non-sterol molecules, many of which are used in the post-translational modification of proteins. Plant isoprenoids are among the most commonly found and have a broad range of uses and applications in plants and beyond.

Genes annotated directly (2):
- Hsd3b5 (hydroxy-delta-5-steroid dehydrogenase, 3 beta- and steroid delta-isomerase 5): ISO PMID:12441193; ISO PMID:4392955
- Akr1c18 (aldo-keto reductase family 1, member C18): ISO PMID:4392955

Further genes annotated to more specific terms (94):
Acat2, Acox2, Akr1c6, Akr1d1, Amacr, Baat, Ch25h, Comt, Cyp11a1, Cyp11b1, Cyp11b2, Cyp17a1, Cyp19a1, Cyp1a1, Cyp1b1, Cyp21a1, Cyp27a1, Cyp39a1, Cyp3a11, Cyp3a13, Cyp3a16, Cyp3a25, Cyp3a41a, Cyp3a44, Cyp46a1,
Cyp51, Cyp7a1, Cyp7b1, Cyp8b1, Dhcr24, Dhcr7, Ebp, Fdft1, Fdps, Fdx1, Fdxr, Ggps1, Hmgcr, Hmgcs1, Hsd11b1, Hsd11b2, Hsd17b1, Hsd17b12, Hsd17b2, Hsd17b3, Hsd17b4, Hsd17b6, Hsd17b7, Hsd17b8, Hsd3b1,
Hsd3b2, Hsd3b4, Hsd3b6, Hsd3b7, Idi1, Lbr, Lipa, Lss, Msmo1, Mvd, Mvk, Nsdhl, Pmvk, Por, Sc5d, Scp2, Slc27a5, Soat1, Sqle, Srd5a1, Srd5a2, Srd5a3, Star, Sts, Sult1e1,
Sult2a1, Sult2b1, Tm7sf2, Ugt1a1, Ugt1a10, Ugt1a2, Ugt1a5, Ugt1a6a, Ugt1a6b, Ugt1a7c, Ugt1a9, Ugt2a1, Ugt2a2, Ugt2a3, Ugt2b1, Ugt2b34, Ugt2b36, Ugt2b38, Ugt2b5

Identifier: PW:0000248
Parent terms: is a lipid metabolic pathway
Child terms with annotated genes: isoprenoid biosynthetic pathway (84); steroid metabolic pathway (96)
